29 > 2 > 2 > 4
Solanum tuberosum, MapMan bin assignment (Mercator4 v7, UniTato)

Identifier: 29.2.2.4
Parent bin: 29 > 2 > 2

Genes assigned to this bin (1):
- Soltu.DM.06G021370
